EMBL GEMs Leucobacter celer subsp astrifaciens CBX151: Nucleotide Salvage Pathway
Organism: Leucobacter celer subsp astrifaciens CBX151
79 reactions and 51 genes.
The model file names no subsystems; reactions are grouped by the subsystem or pathway that their identifiers have in BiGG, VMH, KEGG or MetaCyc, so a group may be only a fragment of its pathway.

- AMP + ATP <=> 2 ADP in the cytosol. Adenylate kinase (EC 2.7.4.3), encoded by WP_083451418.1.
- AMP + GTP <=> ADP + GDP in the cytosol. Adentylate kinase (GTP) (EC 2.7.4.4), encoded by WP_083451418.1.
- ATP => CAMP + Diphosphate in the cytosol. Adenylate cyclase (EC 4.6.1.1), encoded by WP_053383052.1.
- CAMP + H2O => AMP + H+ in the cytosol. 3',5'-cyclic-nucleotide phosphodiesterase (EC 3.1.4.53), encoded by WP_053382831.1.
- ADPribose + H2O => AMP + 2 H+ + Alpha-D-Ribose 5-phosphate in the cytosol. ADPribose diphosphatase (EC 3.6.1.13), encoded by WP_053382615.1 or WP_053383348.1 or WP_075201026.1.
- 2 ATP + H+ => P1,P4-Bis(5'-adenosyl) tetraphosphate + Diphosphate in the cytosol. Ap4A synthetase (EC 2.7.7), encoded by WP_053382826.1.
- P1,P4-Bis(5'-adenosyl) tetraphosphate + H2O => 2 ADP + 2 H+ in the cytosol. Ap4A hydrolase (EC 3.6.1.41), encoded by WP_053384720.1.
- ATP + H+ + H2O => ITP + Ammonium in the cytosol. ATP amine hydrolysis (spontaneous) (EC 3.5.4.18), spontaneous (no gene).
- AMP + ITP <=> ADP + IDP in the cytosol. Adentylate kinase (ITP), encoded by WP_083451418.1.
- H2O + ITP => H+ + IDP + Phosphate in the cytosol. Nucleoside-triphosphatase (ITP) (EC 3.6.1.5), encoded by WP_053383507.1.
- H2O + ITP => H+ + IMP + Diphosphate in the cytosol. Nucleoside triphosphate pyrophosphorylase (itp) (EC 3.6.1.8), encoded by WP_053383798.1.
- H2O + IMP => Inosine + Phosphate in the cytosol. 5'-nucleotidase (IMP) (EC 3.1.3.5), encoded by WP_083451386.1.
- Inosine + Phosphate <=> Hypoxanthine + Alpha-D-Ribose 1-phosphate in the cytosol. Purine-nucleoside phosphorylase (Inosine) (EC 2.4.2.15), encoded by WP_053385489.1.
- Hypoxanthine + 5-Phospho-alpha-D-ribose 1-diphosphate => IMP + Diphosphate in the cytosol. Hypoxanthine phosphoribosyltransferase (Hypoxanthine) (EC 2.4.2.8), encoded by WP_053382904.1.
- Deoxyinosine + Phosphate <=> 2-Deoxy-D-ribose 1-phosphate + Hypoxanthine in the cytosol. Purine-nucleoside phosphorylase (Deoxyinosine) (EC 2.4.2.4), encoded by WP_053385489.1.
- Deoxyadenosine + Phosphate <=> 2-Deoxy-D-ribose 1-phosphate + Adenine in the cytosol. Purine-nucleoside phosphorylase (Deoxyadenosine) (EC 2.4.2.1), encoded by WP_053385489.1.
- Deoxyguanosine + Phosphate <=> 2-Deoxy-D-ribose 1-phosphate + Guanine in the cytosol. Purine-nucleoside phosphorylase (Deoxyguanosine) (EC 2.4.2.4), encoded by WP_053385489.1.
- Guanine + H+ + H2O => Ammonium + Xanthine in the cytosol. Guanine deaminase (EC 3.5.4.3), encoded by WP_053383002.1.
- Phosphate + Xanthosine <=> Alpha-D-Ribose 1-phosphate + Xanthine in the cytosol. Purine-nucleoside phosphorylase (Xanthosine) (EC 2.4.2.1), encoded by WP_053385489.1.
- Adenosine + Phosphate <=> Adenine + Alpha-D-Ribose 1-phosphate in the cytosol. Purine-nucleoside phosphorylase (Adenosine) (EC 2.4.2.1), encoded by WP_053385489.1.
- Adenine + H+ + H2O => Hypoxanthine + Ammonium in the cytosol. Adenine deaminase (EC 3.5.4.2), encoded by WP_053384623.1.
- Adenine + 5-Phospho-alpha-D-ribose 1-diphosphate => AMP + Diphosphate in the cytosol. Adenine phosphoribosyltransferase (EC 2.4.2.8), encoded by WP_053385028.1.
- Guanosine + Phosphate <=> Guanine + Alpha-D-Ribose 1-phosphate in the cytosol. Purine-nucleoside phosphorylase (Guanosine) (EC 2.4.2.15), encoded by WP_053385489.1.
- Guanine + 5-Phospho-alpha-D-ribose 1-diphosphate => GMP + Diphosphate in the cytosol. Guanine phosphoribosyltransferase (EC 2.4.2.8), encoded by WP_053382904.1 or WP_053385028.1.
- ATP + GMP <=> ADP + GDP in the cytosol. Guanylate kinase (GMP:ATP) (EC 2.7.4.8), encoded by WP_053383913.1.
- GMP + H2O => Guanosine + Phosphate in the cytosol. 5'-nucleotidase (GMP) (EC 3.1.3.5), encoded by WP_083451386.1.
- Phosphate + Uridine <=> Alpha-D-Ribose 1-phosphate + Uracil in the cytosol. Pyrimidine-nucleoside phosphorylase (uracil) (EC 2.4.2.3), encoded by WP_083451647.1.
- 5,6-dihydrouracil + NAD+ <=> H+ + NADH + Uracil in the cytosol. Dihydrouracil dehydrogenase (NAD) (EC 1.3.1.1), no gene assigned.
- 5-Phospho-alpha-D-ribose 1-diphosphate + Uracil => Diphosphate + UMP in the cytosol. Uracil phosphoribosyltransferase (EC 2.4.2.9), encoded by WP_053383907.1 or WP_053384999.1.
- H2O + UMP => Phosphate + Uridine in the cytosol. 5'-nucleotidase (UMP) (EC 3.1.3.5), encoded by WP_083451386.1.
- ATP + UMP <=> ADP + UDP in the cytosol. UMP kinase (EC 2.7.4.4), encoded by WP_053383438.1 or WP_083451428.1.
- H2O + NAD+ + Xanthine => H+ + NADH + Urate in the cytosol. Xanthine dehydrogenase (EC 1.17.1.4), encoded by WP_053382407.1.
- Cytosine + H+ + H2O => Ammonium + Uracil in the cytosol. Cytosine deaminase (EC 3.5.4.1), encoded by WP_053383004.1 or WP_053385103.1.
- ATP + CMP <=> ADP + CDP in the cytosol. Cytidylate kinase (CMP) (EC 2.7.4.25), encoded by WP_083451428.1.
- ATP + CDP <=> ADP + CTP in the cytosol. Nucleoside-diphosphate kinase (ATP:CDP) (EC 2.7.4.6), encoded by WP_053384038.1.
- CTP + H2O => CDP + H+ + Phosphate in the cytosol. Nucleoside-triphosphatase (CTP) (EC 3.6.1.5), encoded by WP_053383507.1.
- CDP + Reduced thioredoxin => DCDP + H2O + Oxidized thioredoxin in the cytosol. Ribonucleoside-diphosphate reductase (CDP) (EC 1.17.4.1), encoded by WP_053383430.1 or (WP_053384659.1 and WP_053384660.1) or (WP_053385288.1 and WP_075201055.1).
- ATP + DCMP <=> ADP + DCDP in the cytosol. Cytidylate kinase (dCMP) (EC 2.7.4.25), encoded by WP_083451428.1.
- ATP + DCDP <=> ADP + DCTP in the cytosol. Nucleoside-diphosphate kinase (ATP:dCDP) (EC 2.7.4.6), encoded by WP_053384038.1.
- DCTP + H+ + H2O => DUTP + Ammonium in the cytosol. DCTP deaminase (EC 3.5.4.13), encoded by WP_053383216.1.
- DUTP + H2O => DUMP + H+ + Diphosphate in the cytosol. DUTP diphosphatase (EC 3.6.1.23), encoded by WP_053383982.1.
- DUMP + 5,10-Methylenetetrahydrofolate => 7,8-Dihydrofolate + DTMP in the cytosol. Thymidylate synthase (EC 2.1.1.45), encoded by WP_053383606.1 or WP_053384505.1.
- ATP + DTMP <=> ADP + DTDP in the cytosol. DTMP kinase (EC 2.7.4.9), encoded by WP_053384731.1.
- ATP + DTDP <=> ADP + DTTP in the cytosol. Nucleoside-diphosphate kinase (ATP:dTDP) (EC 2.7.4.6), encoded by WP_053384038.1.
- DTTP + H2O => DTMP + H+ + Diphosphate in the cytosol. Nucleoside triphosphate pyrophosphorylase (dttp) (EC 3.6.1.19), encoded by WP_053382510.1.
- ATP + DUMP <=> ADP + DUDP in the cytosol. Uridylate kinase (dUMP) (EC 2.7.4.9), encoded by WP_053384731.1.
- ATP + DUDP <=> ADP + DUTP in the cytosol. Nucleoside-diphosphate kinase (ATP:dUDP) (EC 2.7.4.6), encoded by WP_053384038.1.
- DCTP + H2O => DCMP + H+ + Diphosphate in the cytosol. Nucleoside triphosphate pyrophosphorylase (dctp) (EC 3.6.1.65), encoded by WP_053382510.1 or WP_053385175.1.
- CTP + H2O => CMP + H+ + Diphosphate in the cytosol. Nucleoside triphosphate pyrophosphorylase (ctp) (EC 3.6.1.8), encoded by WP_053382510.1 or WP_053385175.1.
- Deoxyadenosine + H+ + H2O => Deoxyinosine + Ammonium in the cytosol. Deoxyadenosine deaminase (EC 3.5.4.4), no gene assigned.
- 2 GTP => 2 Diphosphate + Cyclic diguanosine monophosphate in the cytosol. Diguanylate cyclase, encoded by WP_053382453.1 or WP_053382522.1 or WP_053383244.1 or WP_053383303.1 or WP_053383304.1 or WP_053383518.1 or WP_053383607.1 or WP_053385452.1.
- GTP + 2 H2O => GMP + 2 H+ + 2 Phosphate in the cytosol. GTP diphosphohydrolase (EC 3.6.1.5), encoded by WP_053383882.1.
- GTP + H+ + H2O => Ammonium + XTP in the cytosol. GTP amine hydrolysis (spontaneous), spontaneous (no gene).
- H2O + XTP => H+ + Diphosphate + Xanthosine 5'-phosphate in the cytosol. Nucleoside triphosphate pyrophosphorylase (xtp) (EC 3.6.1.66), encoded by WP_053383798.1.
- H2O + Xanthosine 5'-phosphate => Phosphate + Xanthosine in the cytosol. 5'-nucleotidase (XMP) (EC 3.1.3.5), encoded by WP_083451386.1.
- GTP => 3',5'-Cyclic GMP + Diphosphate in the cytosol. Guanylate cyclase (EC 4.6.1.2), encoded by WP_053383052.1.
- 3',5'-Cyclic GMP + H2O => GMP + H+ in the cytosol. 3',5'-cyclic-nucleotide phosphodiesterase (EC 3.1.4.35), encoded by WP_053382831.1.
- H2O + 5-Phosphoguanylyl(3->5)guanosine => 2 GMP + H+ in the cytosol. Linear diguanylate phosphodiesterase, no gene assigned.
- ATP + GDP <=> ADP + GTP in the cytosol. Nucleoside-diphosphate kinase (ATP:GDP) (EC 2.7.4.6), encoded by WP_053384038.1.
- ATP + UDP <=> ADP + UTP in the cytosol. Nucleoside-diphosphate kinase (ATP:UDP) (EC 2.7.4.6), encoded by WP_053384038.1.
- H2O + UTP => H+ + Diphosphate + UMP in the cytosol. Nucleoside triphosphate pyrophosphorylase (utp) (EC 3.6.1.8), encoded by WP_053382510.1.
- ATP + H+ + Nicotinate D-ribonucleotide <=> Deamino-NAD+ + Diphosphate in the cytosol. Nicotinate-nucleotide adenylyltransferase (EC 2.7.7.18), encoded by WP_083451572.1.
- H2O + UMP => Phosphate + Uridine in the periplasm. 5'-nucleotidase (UMP) (EC 3.1.3.5), encoded by WP_053383119.1.
- CMP + H2O => Cytidine + Phosphate in the cytosol. 5'-nucleotidase (CMP) (EC 3.1.3.91), encoded by WP_083451386.1.
- AMP + H2O => Adenosine + Phosphate in the cytosol. 5'-nucleotidase (AMP) (EC 3.1.3.5), encoded by WP_083451386.1.
- GTP + H2O => GDP + H+ + Phosphate in the cytosol. Nucleoside-triphosphatase (GTP) (EC 3.6.5.6), encoded by WP_053383507.1.
- GTP + H2O => GMP + H+ + Diphosphate in the cytosol. Nucleoside triphosphate pyrophosphorylase (gtp) (EC 3.6.1.8), encoded by WP_053382510.1.
- ATP + H2O => AMP + H+ + Diphosphate in the cytosol. Nucleoside triphosphate pyrophosphorylase (atp) (EC 3.6.1.8), encoded by WP_053382510.1.
- GTP + H2O => Guanosine + Inorganic triphosphate in the cytosol. Nucleoside triphosphate tripolyhydrolase, encoded by WP_083451617.1.
- ADP + Reduced thioredoxin => DADP + H2O + Oxidized thioredoxin in the cytosol. Ribonucleoside-diphosphate reductase (ADP) (EC 1.17.4.1), encoded by WP_053383430.1.
- ATP + DAMP <=> ADP + DADP in the cytosol. Deoxyadenylate kinase (EC 2.7.4.3), encoded by WP_053383107.1.
- ATP + DADP <=> ADP + DATP in the cytosol. Nucleoside-diphosphate kinase (ATP:dADP) (EC 2.7.4.6), encoded by WP_053384038.1.
- DATP + H2O => DAMP + H+ + Diphosphate in the cytosol. Nucleoside triphosphate pyrophosphorylase (datp) (EC 3.6.1.19), encoded by WP_053382510.1.
- GDP + Reduced thioredoxin => DGDP + H2O + Oxidized thioredoxin in the cytosol. Ribonucleoside-diphosphate reductase (GDP) (EC 1.17.4.1), encoded by WP_053383430.1 or (WP_053384659.1 and WP_053384660.1).
- ATP + DGMP <=> ADP + DGDP in the cytosol. Deoxyguanylate kinase (dGMP:ATP) (EC 2.7.4.8), encoded by WP_053383913.1.
- ATP + DGDP <=> ADP + DGTP in the cytosol. Nucleoside-diphosphate kinase (ATP:dGDP) (EC 2.7.4.6), encoded by WP_053384038.1.
- DGTP + H2O => DGMP + H+ + Diphosphate in the cytosol. Nucleoside triphosphate pyrophosphorylase (dgtp) (EC 3.6.1.19), encoded by WP_053382510.1.
- DGTP + H2O => Deoxyguanosine + Inorganic triphosphate in the cytosol. Nucleoside triphosphate tripolyhydrolase (EC 3.1.5.1), encoded by WP_083451617.1.
- Reduced thioredoxin + UDP => DUDP + H2O + Oxidized thioredoxin in the cytosol. Ribonucleoside-diphosphate reductase (UDP) (EC 1.17.4.1), encoded by WP_053383430.1.

Genes: WP_053384623.1, WP_083451418.1, WP_053383052.1, WP_053382615.1, WP_053383348.1, WP_075201026.1, WP_053385028.1, WP_053384720.1, WP_053382826.1, WP_053383004.1, WP_053385103.1, WP_083451428.1, WP_053383107.1, WP_053383216.1, WP_053383913.1, WP_053382453.1, WP_053382522.1, WP_053383244.1, WP_053383303.1, WP_053383304.1, WP_053383518.1, WP_053383607.1, WP_053385452.1, WP_053384731.1, WP_053383982.1, WP_053383882.1, WP_053383002.1, WP_053382904.1, WP_053384038.1, WP_083451572.1, WP_083451386.1, WP_053383119.1, WP_053383507.1, WP_053382510.1, WP_053383798.1, WP_053385175.1, WP_083451617.1, WP_053382831.1, WP_053385489.1, WP_083451647.1, WP_053383430.1, WP_053384659.1, WP_053384660.1, WP_053385288.1, WP_075201055.1, WP_053383606.1, WP_053384505.1, WP_053383438.1, WP_053383907.1, WP_053384999.1, WP_053382407.1